Propanoate metabolism in Halocynthiibacter arcticus PAMC 20958
Subsystem of EMBL GEMs Halocynthiibacter arcticus PAMC 20958, a genome-scale metabolic model of Halocynthiibacter arcticus PAMC 20958. It holds 3 reactions and 3 genes.
The model file names no subsystems; reactions are grouped by the subsystem or pathway that their identifiers have in BiGG, VMH, KEGG or MetaCyc, so a group may be only a fragment of its pathway.

reaction | equation | compartment | EC | gene rule | PMID
ACS2: Acetyl-CoA synthase (propionate) | ATP + CoA + Propionate (n-C3:0) → AMP + Propanoyl-CoA + Diphosphate | cytosol | 6.2.1.17 | WP_039002711.1 or WP_052274631.1 | -
PPCOAC: Propionyl-CoA carboxylase | ATP + Bicarbonate + Propanoyl-CoA → ADP + H+ + (S)-Methylmalonyl-CoA + Phosphate | cytosol | 6.4.1.3 | WP_039000169.1 | -
MMTSAO: (S)-Methylmalonate semialdehyde:NAD+ oxidoreductase (CoA-propanoylating) | CoA + NAD+ + (S)-Methylmalonate semialdehyde → CO2 + NADH + Propanoyl-CoA | cytosol | 1.2.1.27 | - | -